# Efferocytosis - Nitrosospira multiformis
KEGG pathway nmu04148
Organism: Nitrosospira multiformis (Prokaryotes > Bacteria > Betaproteobacteria > Nitrosospira)
Derived from the reference map by orthology, which does not show that the pathway is active here.
Class: Cellular Processes > Transport and catabolism

[Genes]
Nmul_A1964: ornithine decarboxylase [K01581; EC 4.1.1.17]
Nmul_A1005: ubiquinol-cytochrome c reductase, iron-sulfur subunit [K00411; EC 7.1.1.8]
